A KEGG organism pathway
Organism: Phasianus colchicus (Ring-necked pheasant) (Eukaryotes > Animals > Birds > Galliformes)
The steps and any description are KEGG's general ones. This genome's genes are matched to them by orthology.

[Reaction sequence 1]
(1) L-Glutamate => gamma-L-Glutamyl-L-cysteine. ATP + L-Glutamate + L-Cysteine <=> ADP + Orthophosphate + gamma-L-Glutamyl-L-cysteine (R00894, EC 6.3.2.2). Catalysed by glutamate---cysteine ligase catalytic subunit: GCLC (116240808); glutamate---cysteine ligase regulatory subunit: GCLM (116243479).
(2) gamma-L-Glutamyl-L-cysteine => Glutathione. ATP + gamma-L-Glutamyl-L-cysteine + Glycine <=> ADP + Orthophosphate + Glutathione (R00497, EC 6.3.2.3). Catalysed by glutathione synthase: GSS (116235143).

[Further reactions]
  gamma-L-Glutamyl-L-cysteine => L-Cysteine + 5-Oxoproline. gamma-L-Glutamyl-L-cysteine <=> 5-Oxoproline + L-Cysteine (R02743, EC 4.3.2.9). Catalysed by gamma-glutamylcyclotransferase: GGCT (116227149).
  NADPH + Glutathione disulfide => NADP+ + Glutathione. 2 Glutathione + NADP+ <=> Glutathione disulfide + NADPH + H+ (R00115, EC 1.8.1.7). Catalysed by glutathione reductase (NADPH): GSR (116238027).
  Glutathione => Glutathione disulfide. Hydrogen peroxide + 2 Glutathione <=> Glutathione disulfide + 2 H2O (R00274, EC 1.11.1.9). Catalysed by glutathione peroxidase: GPX3 (116232145), GPX7 (116234770), GPX2 (116237863), GPX8 (116239356), GPX1 (116240925).
  Glutathione => Cys-Gly + L-Glutamate. Glutathione + H2O <=> Cys-Gly + L-Glutamate (R00494, EC 3.4.19.13). Catalysed by gamma-glutamyltranspeptidase / glutathione hydrolase: GGT7 (116236860); gamma-glutamyltranspeptidase / glutathione hydrolase / leukotriene-C4 hydrolase: GGT1 (116228470), GGT5 (116228471).
  Cys-Gly => Glycine + L-Cysteine. Cys-Gly + H2O <=> L-Cysteine + Glycine (R00899, EC 3.4.11.1, 3.4.11.2). Catalysed by aminopeptidase N: ANPEP (116225516); cytosol aminopeptidase: LAP3 (116225819).
  Glutathione + L-Amino acid => (5-L-Glutamyl)-L-amino acid + Cys-Gly. Glutathione + L-Amino acid <=> Cys-Gly + (5-L-Glutamyl)-L-amino acid (R01262, EC 2.3.2.2). Catalysed by gamma-glutamyltranspeptidase / glutathione hydrolase: GGT7; gamma-glutamyltranspeptidase / glutathione hydrolase / leukotriene-C4 hydrolase: GGT1, GGT5.
  (5-L-Glutamyl)-L-amino acid <=> 5-Oxoproline + L-Amino acid (R03749, EC 4.3.2.9). Catalysed by gamma-glutamylcyclotransferase: GGCT.
  Glutathione => Glutathione disulfide. Insulin + 2 Glutathione <=> Reduced insulin + Glutathione disulfide (R02824, EC 1.8.4.2). Catalysed by protein-disulfide reductase (glutathione): TXNDC12 (116234682).
  Glutathione => Glutathione disulfide. Lipid hydroperoxide + 2 Glutathione <=> Lipid + Glutathione disulfide + 2 H2O (R03167, EC 1.11.1.12). Catalysed by phospholipid-hydroperoxide glutathione peroxidase: GPX4 (116235806).
  RX + Glutathione => R-S-Glutathione. RX + Glutathione <=> Halide + R-S-Glutathione (R03522, EC 2.5.1.18). Catalysed by glutathione S-transferase: MGST2 (116226100), MGST1 (116226893), 116228481, GSTT2B (116228483), MGST3 (116230470), GSTO1 (116231643), 116238756, 116240399, 116240643, 116240797, 116240798; prostaglandin-H2 D-isomerase / glutathione transferase: HPGDS (116238035); glutathione S-transferase kappa 1: GSTK1 (116240011); glutathione transferase: LANCL1 (116235916).
  R-S-Glutathione => R-S-Cysteinylglycine + L-Glutamate. R-S-Glutathione + H2O <=> R-S-Cysteinylglycine + L-Glutamate (R03916, EC 2.3.2.2). Catalysed by gamma-glutamyltranspeptidase / glutathione hydrolase: GGT7; gamma-glutamyltranspeptidase / glutathione hydrolase / leukotriene-C4 hydrolase: GGT1, GGT5.
  R-S-Cysteinylglycine => S-Substituted L-cysteine + Glycine. R-S-Cysteinylglycine + H2O <=> S-Substituted L-cysteine + Glycine (R04951, EC 3.4.11.1, 3.4.11.2). Catalysed by aminopeptidase N: ANPEP; cytosol aminopeptidase: LAP3.
  S-Substituted L-cysteine + Acetyl-CoA => S-Substituted N-acetyl-L-cysteine. Acetyl-CoA + S-Substituted L-cysteine <=> CoA + S-Substituted N-acetyl-L-cysteine (R04950, EC 2.3.1.80). Catalysed by N-acetyltransferase 8: 116225638, 116225639, 116241588.
  Glutathione => Glutathione disulfide. Protein dithiol + Glutathione disulfide <=> Protein disulfide + 2 Glutathione (R03915, EC 1.8.4.2). Catalysed by protein-disulfide reductase (glutathione): TXNDC12.
  Glutathione <=> Cys-Gly + 5-Oxoproline (R11861, EC 4.3.2.7). Catalysed by glutathione-specific gamma-glutamylcyclotransferase: CHAC1 (116229196), CHAC2 (116231855).
  Glutathione => Glutathione disulfide. 2 Glutathione + ROOH <=> Glutathione disulfide + H2O + ROH (R12578, EC 1.11.1.27). Catalysed by peroxiredoxin 6: PRDX6 (116230505).
  Spermidine => Spermine. S-Adenosylmethioninamine + Spermidine <=> 5'-Methylthioadenosine + Spermine (R02869, EC 2.5.1.22). Catalysed by spermine synthase: SMS (116232749).
  Tryparedoxin => Tryparedoxin disulfide. 2'-Deoxyribonucleoside diphosphate + Tryparedoxin disulfide + H2O <=> Ribonucleoside diphosphate + Tryparedoxin (R08363, EC 1.17.4.1). Catalysed by ribonucleoside-diphosphate reductase subunit M1: RRM1 (116232705); ribonucleoside-diphosphate reductase subunit M2: RRM2B (116227540), RRM2 (116240611).
  Trypanothione => Trypanothione disulfide. 2'-Deoxyribonucleoside diphosphate + Trypanothione disulfide + H2O <=> Ribonucleoside diphosphate + Trypanothione (R08364, EC 1.17.4.1). Catalysed by ribonucleoside-diphosphate reductase subunit M1: RRM1; ribonucleoside-diphosphate reductase subunit M2: RRM2B, RRM2.
  NADP+ => NADPH. Isocitrate + NADP+ <=> 2-Oxoglutarate + CO2 + NADPH + H+ (R00267, EC 1.1.1.42). Catalysed by isocitrate dehydrogenase: IDH2 (116225520), IDH1 (116234032).
  NADP+ => NADPH. 6-Phospho-D-gluconate + NADP+ <=> D-Ribulose 5-phosphate + CO2 + NADPH + H+ (R01528, EC 1.1.1.44). Catalysed by 6-phosphogluconate dehydrogenase: PGD (116242539).
  L-Ornithine => Putrescine. L-Ornithine <=> Putrescine + CO2 (R00670, EC 4.1.1.17). Catalysed by ornithine decarboxylase: ODC1 (116240520).
  Putrescine => Spermidine. S-Adenosylmethioninamine + Putrescine <=> 5'-Methylthioadenosine + Spermidine (R01920, EC 2.5.1.16). Catalysed by spermidine synthase: SRM (116242635).
  Cadaverine => Aminopropylcadaverine. S-Adenosylmethioninamine + Cadaverine <=> 5'-Methylthioadenosine + Aminopropylcadaverine (R08359, EC 2.5.1.16). Catalysed by spermidine synthase: SRM.

Name of this pathway: Glutathione metabolism - Phasianus colchicus (Ring-necked pheasant)
KEGG pathway pcoc00480
Class: Metabolism > Metabolism of other amino acids

[Modules complete in this genome]
  Glutathione biosynthesis, glutamate => glutathione (M00118)
